Organism: Alkalibacterium thalassium. Proteins placed by automatic annotation (unreviewed entries).

Sub-pathway: isopentenyl diphosphate from 1-deoxy-D-xylulose 5-phosphate
Step 3 of 6: 4-(cytidine 5'-diphospho)-2-C-methyl-D-erythritol kinase (EC 2.7.1.148). Genes: ispE (SAMN04488098_101130, A0A1G8YW53)
  4-CDP-2-C-methyl-D-erythritol + ATP = 4-CDP-2-C-methyl-D-erythritol 2-phosphate + ADP + H(+) [RHEA:18437]

Pathway: isopentenyl diphosphate biosynthesis via DXP pathway (isoprenoid biosynthesis) in Alkalibacterium thalassium.
